Myo-inositol biosynthesis in Pyricularia grisea

Class: Polyol metabolism. Proteins placed by automatic annotation (unreviewed entries).

Sub-pathway: myo-inositol from D-glucose 6-phosphate
Step 1 of 2: inositol-3-phosphate synthase (EC 5.5.1.4). Genes: PgNI_01661 (A0A6P8BG53)
  D-glucose 6-phosphate = 1D-myo-inositol 3-phosphate [RHEA:10716]
Step 2 of 2: inositol-phosphate phosphatase (EC 3.1.3.25). Genes: PgNI_01699 (A0A6P8BLW7)
  a myo-inositol phosphate + H2O = myo-inositol + phosphate [RHEA:24056]
